MapMan bin: Lipid metabolism > glycerolipid biosynthesis > phosphatidylcholine > choline homeostasis
Species: Spirodela polyrhiza
Database: MapMan bin assignment (PLAZA 5.0)
Identifier: 5.2.5.5
Parent bin: Lipid metabolism > glycerolipid biosynthesis > phosphatidylcholine
Child terms with annotated genes: Lipid metabolism > glycerolipid biosynthesis > phosphatidylcholine > choline homeostasis > phosphocholine phosphatase (3); Lipid metabolism > glycerolipid biosynthesis > phosphatidylcholine > choline homeostasis > choline kinase (1)

Lipid metabolism > glycerolipid biosynthesis > phosphatidylcholine > choline homeostasis > phosphocholine phosphatase (3):
Spipo0G0111300, Spipo21G0030200, Spipo21G0030300

Lipid metabolism > glycerolipid biosynthesis > phosphatidylcholine > choline homeostasis > choline kinase (1):
Spipo21G0016000
